Pathway: Lipoic acid metabolism - Paraburkholderia phenoliruptrix
KEGG pathway bpx00785
Organism: Paraburkholderia phenoliruptrix (Prokaryotes > Bacteria > Betaproteobacteria > Paraburkholderia)
Genes are placed on KEGG's reference pathway by orthology. The organism may not use every step.
Class: Metabolism > Metabolism of cofactors and vitamins

## Pyruvate oxidation, pyruvate => acetyl-CoA (module M00307, complete in this genome)
1. Pyruvate + Thiamin diphosphate => 2-(alpha-Hydroxyethyl)thiamine diphosphate. Pyruvate + Thiamin diphosphate <=> 2-(alpha-Hydroxyethyl)thiamine diphosphate + CO2 (R00014, EC 1.2.4.1). Catalysed by pyruvate dehydrogenase E1 component: BUPH_02880, BUPH_03910.
2. 2-(alpha-Hydroxyethyl)thiamine diphosphate + Enzyme N6-(lipoyl)lysine <=> [Dihydrolipoyllysine-residue acetyltransferase] S-acetyldihydrolipoyllysine + Thiamin diphosphate (R03270, EC 1.2.4.1). Catalysed by pyruvate dehydrogenase E1 component: BUPH_02880, BUPH_03910.
3. [Dihydrolipoyllysine-residue acetyltransferase] S-acetyldihydrolipoyllysine => Acetyl-CoA + Enzyme N6-(dihydrolipoyl)lysine. Acetyl-CoA + Enzyme N6-(dihydrolipoyl)lysine <=> CoA + [Dihydrolipoyllysine-residue acetyltransferase] S-acetyldihydrolipoyllysine (R02569, EC 2.3.1.12). Catalysed by pyruvate dehydrogenase E2 component (dihydrolipoyllysine-residue acetyltransferase): BUPH_02879, acoC (BUPH_04934).
  Alternative to steps 1-3: Pyruvate => Acetyl-CoA. Pyruvate + CoA + NAD+ <=> Acetyl-CoA + CO2 + NADH + H+ (R00209, EC 1.2.1.104). Catalysed by pyruvate dehydrogenase E1 component: BUPH_02880, BUPH_03910; dihydrolipoyl dehydrogenase: BUPH_02878, BUPH_01908; pyruvate dehydrogenase E2 component (dihydrolipoyllysine-residue acetyltransferase): BUPH_02879, acoC.
4. Enzyme N6-(dihydrolipoyl)lysine <=> Enzyme N6-(lipoyl)lysine. Enzyme N6-(dihydrolipoyl)lysine + NAD+ <=> Enzyme N6-(lipoyl)lysine + NADH + H+ (R07618, EC 1.8.1.4). Catalysed by dihydrolipoyl dehydrogenase: BUPH_02878, BUPH_01908.

## Lipoic acid biosynthesis, plants and bacteria, octanoyl-ACP => dihydrolipoyl-E2/H (module M00881, complete in this genome)
1. Octanoyl-[acp] => [Lipoyl-carrier protein E2]-N6-octanoyl-L-lysine. Octanoyl-[acp] + Lipoyl-carrier protein E2 <=> [Lipoyl-carrier protein E2]-N6-octanoyl-L-lysine + Acyl-carrier protein (R12427, EC 2.3.1.181). Catalysed by lipoyl(octanoyl) transferase: BUPH_04129.
2. [Lipoyl-carrier protein E2]-N6-octanoyl-L-lysine => Enzyme N6-(dihydrolipoyl)lysine. [Lipoyl-carrier protein E2]-N6-octanoyl-L-lysine + [Fe-S] cluster scaffold protein carrying a [4Fe-4S]2+ cluster + 2 S-Adenosyl-L-methionine + 2 Reduced [2Fe-2S] ferredoxin + 8 H+ <=> Enzyme N6-(dihydrolipoyl)lysine + [Fe-S] cluster scaffold protein + 2 Hydrogen sulfide + 4 Fe2+ + 2 L-Methionine + 2 5'-Deoxyadenosine + 2 Oxidized [2Fe-2S] ferredoxin (R12423, EC 2.8.1.8). Catalysed by lipoyl synthase: BUPH_04130.
3. From the substrate of step 1: Octanoyl-[acp] => [Glycine cleavage system H]-N6-octanoyl-L-lysine. Octanoyl-[acp] + Glycine cleavage system H <=> [Glycine cleavage system H]-N6-octanoyl-L-lysine + Acyl-carrier protein (R12428, EC 2.3.1.181). Catalysed by lipoyl(octanoyl) transferase: BUPH_04129.
4. [Glycine cleavage system H]-N6-octanoyl-L-lysine => Dihydrolipoylprotein. [Glycine cleavage system H]-N6-octanoyl-L-lysine + [Fe-S] cluster scaffold protein carrying a [4Fe-4S]2+ cluster + 2 S-Adenosyl-L-methionine + 2 Reduced [2Fe-2S] ferredoxin + 8 H+ <=> Dihydrolipoylprotein + [Fe-S] cluster scaffold protein + 2 Hydrogen sulfide + 4 Fe2+ + 2 L-Methionine + 2 5'-Deoxyadenosine + 2 Oxidized [2Fe-2S] ferredoxin (R12424, EC 2.8.1.8). Catalysed by lipoyl synthase: BUPH_04130.

## Glycine cleavage system (module M00621, complete in this genome)
1. Glycine + Lipoylprotein <=> [Protein]-S8-aminomethyldihydrolipoyllysine + CO2 (R03425, EC 1.4.4.2). Catalysed by glycine cleavage system P protein (glycine dehydrogenase): BUPH_03826.
2. [Protein]-S8-aminomethyldihydrolipoyllysine + Tetrahydrofolate <=> Dihydrolipoylprotein + 5,10-Methylenetetrahydrofolate + Ammonia (R04125, EC 2.1.2.10). Catalysed by glycine cleavage system T protein (aminomethyltransferase): BUPH_03824.
3. Dihydrolipoylprotein <=> Lipoylprotein. Dihydrolipoylprotein + NAD+ <=> Lipoylprotein + NADH + H+ (R03815, EC 1.8.1.4). Catalysed by dihydrolipoyl dehydrogenase: BUPH_02878, BUPH_01908.
4. From the substrate of step 2: Glycine + Tetrahydrofolate => Ammonia + 5,10-Methylenetetrahydrofolate. Glycine + Tetrahydrofolate + NAD+ <=> 5,10-Methylenetetrahydrofolate + Ammonia + CO2 + NADH + H+ (R01221, EC 1.4.1.27). Catalysed by glycine cleavage system P protein (glycine dehydrogenase): BUPH_03826; dihydrolipoyl dehydrogenase: BUPH_02878, BUPH_01908; glycine cleavage system T protein (aminomethyltransferase): BUPH_03824; glycine cleavage system H protein: BUPH_03825.

## Further reactions
  2-Oxoglutarate + Thiamin diphosphate => 3-Carboxy-1-hydroxypropyl-ThPP. 2-Oxoglutarate + Thiamin diphosphate <=> 3-Carboxy-1-hydroxypropyl-ThPP + CO2 (R00621, EC 1.2.4.2). Catalysed by 2-oxoglutarate dehydrogenase E1 component: BUPH_01906, BUPH_00932.
  3-Carboxy-1-hydroxypropyl-ThPP + Enzyme N6-(lipoyl)lysine <=> [Dihydrolipoyllysine-residue succinyltransferase] S-succinyldihydrolipoyllysine + Thiamin diphosphate (R03316, EC 1.2.4.2). Catalysed by 2-oxoglutarate dehydrogenase E1 component: BUPH_01906, BUPH_00932.
  [Dihydrolipoyllysine-residue succinyltransferase] S-glutaryldihydrolipoyllysine => Enzyme N6-(dihydrolipoyl)lysine + Glutaryl-CoA. Glutaryl-CoA + Enzyme N6-(dihydrolipoyl)lysine <=> CoA + [Dihydrolipoyllysine-residue succinyltransferase] S-glutaryldihydrolipoyllysine (R02571, EC 2.3.1.61). Catalysed by 2-oxoglutarate dehydrogenase E2 component (dihydrolipoamide succinyltransferase): BUPH_01907.
  [Dihydrolipoyllysine-residue succinyltransferase] S-succinyldihydrolipoyllysine => Succinyl-CoA + Enzyme N6-(dihydrolipoyl)lysine. Succinyl-CoA + Enzyme N6-(dihydrolipoyl)lysine <=> CoA + [Dihydrolipoyllysine-residue succinyltransferase] S-succinyldihydrolipoyllysine (R02570, EC 2.3.1.61). Catalysed by 2-oxoglutarate dehydrogenase E2 component (dihydrolipoamide succinyltransferase): BUPH_01907.

## Modules complete in this genome
  Glycine cleavage system (M00621)
  Pyruvate oxidation, pyruvate => acetyl-CoA (M00307)
  Lipoic acid biosynthesis, plants and bacteria, octanoyl-ACP => dihydrolipoyl-E2/H (M00881)
